CDP-diacylglycerol biosynthesis in Burkholderia gladioli BSR3

Class: Phospholipid metabolism. Proteins placed by automatic annotation (unreviewed entries).

Sub-pathway: CDP-diacylglycerol from sn-glycerol 3-phosphate
Step 3 of 3: phosphatidate cytidylyltransferase (EC 2.7.7.41). Genes: bgla_1g25630 (F2LFL7)
  a 1,2-diacyl-sn-glycero-3-phosphate + CTP + H(+) = a CDP-1,2-diacyl-sn-glycerol + diphosphate [RHEA:16229]
